Organism: Glycine max
Source: MapMan bin assignment (PLAZA 5.0)

Genes assigned to this bin (2):
- LOC100500580 (uncharacterized LOC100500580)
- LOC100784029 (thioredoxin-like protein CITRX, chloroplastic)

MapMan bin: Redox homeostasis > thiol-based redox regulation > thioredoxin activities > Z-type thioredoxin
Identifier: 10.4.3.7
Parent bin: Redox homeostasis > thiol-based redox regulation > thioredoxin activities
